Proteasome - Pseudopodoces humilis (Tibetan ground-tit)
KEGG pathway phi03050
Organism: Pseudopodoces humilis (Tibetan ground-tit) (Eukaryotes > Animals > Birds > Passeriformes)
Genes are placed on KEGG's reference pathway by orthology. The organism may not use every step.
Class: Genetic Information Processing > Folding, sorting and degradation

## Genes
  PSMA1 (102110601): proteasome subunit alpha type-1 [K02725; EC 3.4.25.1]
  PSMA2 (102102100): proteasome subunit alpha type-2 [K02726; EC 3.4.25.1]
  PSMA3 (102106004): proteasome subunit alpha type-3 [K02727; EC 3.4.25.1]
  PSMA4 (102100902): proteasome subunit alpha type-4 [K02728; EC 3.4.25.1]
  PSMA5 (102100501): proteasome subunit alpha type-5 [K02729; EC 3.4.25.1]
  PSMA6 (102109889): proteasome subunit alpha type-6 [K02730; EC 3.4.25.1]
  PSMA7 (102101464): proteasome subunit alpha type-7 [K02731; EC 3.4.25.1]
  PSMB1 (102104325): proteasome subunit beta type-1 [K02732; EC 3.4.25.1]
  PSMB2 (102106644): proteasome subunit beta type-2 [K02734; EC 3.4.25.1]
  PSMB3 (102106899): proteasome subunit beta type-3 [K02735; EC 3.4.25.1]
  PSMB4 (102099120): proteasome subunit beta type-4 [K02736; EC 3.4.25.1]
  106629045: proteasome subunit beta type-4-like [K02736; EC 3.4.25.1]
  PSMB5 (102112784): proteasome subunit beta type-5 [K02737; EC 3.4.25.1]
  PSMB6 (102113968): proteasome subunit beta type-6 [K02738; EC 3.4.25.1]
  PSMB7 (102107735): proteasome subunit beta type-7 [K02739; EC 3.4.25.1]
  PSMD2 (102108396): 26S proteasome regulatory subunit N1 [K03028]
  PSMD4 (102105526): 26S proteasome regulatory subunit N10 [K03029]
  PSMD14 (102106606): 26S proteasome non-ATPase regulatory subunit 14 [K03030]
  PSMD1 (102102021): 26S proteasome regulatory subunit N2 [K03032]
  PSMD3 (102109921): 26S proteasome regulatory subunit N3 [K03033]
  PSMD12 (102101347): 26S proteasome regulatory subunit N5 [K03035]
  PSMD11 (102114019): 26S proteasome regulatory subunit N6 [K03036]
  PSMD6 (102099996): 26S proteasome regulatory subunit N7 [K03037]
  PSMD7 (102105957): 26S proteasome regulatory subunit N8 [K03038]
  PSMD13 (102106391): 26S proteasome regulatory subunit N9 [K03039]
  PSMC2 (102109070): 26S proteasome regulatory subunit T1 [K03061]
  PSMC1 (102109348): 26S proteasome regulatory subunit T2 [K03062]
  PSMC4 (102114577): 26S proteasome regulatory subunit T3 [K03063]
  PSMC6 (102111287): 26S proteasome regulatory subunit T4 [K03064]
  PSMC3 (102111335): 26S proteasome regulatory subunit T5 [K03065]
  PSMC5 (102099915): 26S proteasome regulatory subunit T6 [K03066]
  IFNG (102099074): interferon gamma [K04687]
  ADRM1 (102100426): 26S proteasome regulatory subunit N13 [K06691]
  PSMD9 (102099219): 26S proteasome regulatory subunit N4 [K06693]
  PSME3 (102104488): proteasome activator subunit 3 (PA28 gamma) [K06698]
  PSME4 (102106443): proteasome activator subunit 4 [K06699]
  PSMF1 (102104832): proteasome inhibitor subunit 1 (PI31) [K06700]
  SEM1 (106628026): 26S proteasome complex subunit DSS1 [K10881]
  POMP (102108248): proteasome maturation protein [K11599]
